# Secondary bile acid biosynthesis - Mycolicibacterium helvum
KEGG pathway mhev00121
Organism: Mycolicibacterium helvum (Prokaryotes > Bacteria > Actinomycetota > Mycolicibacterium)
Derived from the reference map by orthology, which does not show that the pathway is active here.
Class: Metabolism > Lipid metabolism

[Genes]
* MHEL_31390: short-chain dehydrogenase [K00076; EC 1.1.1.159]
* MHEL_38840: oxidoreductase [K00076; EC 1.1.1.159]
* MHEL_18710: AMP-dependent synthetase [K15868; EC 6.2.1.7]
